Transport, Inner Membrane in Rhodobacter vinaykumarii DSM 18714
Subsystem of EMBL GEMs Rhodobacter vinaykumarii DSM 18714, a genome-scale metabolic model of Rhodobacter vinaykumarii DSM 18714. It holds 123 reactions and 64 genes.
The model file names no subsystems; reactions are grouped by the subsystem or pathway that their identifiers have in BiGG, VMH, KEGG or MetaCyc, so a group may be only a fragment of its pathway.

- (R)-Propane-1,2-diol [periplasm] <-> (R)-Propane-1,2-diol [cytosol]. (R)-Propane-1,2-diol facilitated transport (periplasm), no gene assigned.
- 2-Acyl-sn-glycero-3-phosphoethanolamine (n-C12:0) [periplasm] -> 2-Acyl-sn-glycero-3-phosphoethanolamine (n-C12:0) [cytosol]. 2-Acyl-sn-glycero-3-phosphoethanolamine (n-C12:0) transporter via facilitated diffusion (periplasm), no gene assigned.
- 2-Acyl-sn-glycero-3-phosphoethanolamine (n-C14:0) [periplasm] -> 2-Acyl-sn-glycero-3-phosphoethanolamine (n-C14:0) [cytosol]. 2-Acyl-sn-glycero-3-phosphoethanolamine (n-C14:0) transporter via facilitated diffusion (periplasm), no gene assigned.
- 2-Acyl-sn-glycero-3-phosphoethanolamine (n-C14:1) [periplasm] -> 2-Acyl-sn-glycero-3-phosphoethanolamine (n-C14:1) [cytosol]. 2-Acyl-sn-glycero-3-phosphoethanolamine (n-C14:1) transporter via facilitated diffusion (periplasm), no gene assigned.
- 2-Acyl-sn-glycero-3-phosphoethanolamine (n-C16:1) [periplasm] -> 2-Acyl-sn-glycero-3-phosphoethanolamine (n-C16:1) [cytosol]. 2-Acyl-sn-glycero-3-phosphoethanolamine (n-C16:1) transporter via facilitated diffusion (periplasm), no gene assigned.
- 2-Acyl-sn-glycero-3-phosphoethanolamine (n-C18:1) [periplasm] -> 2-Acyl-sn-glycero-3-phosphoethanolamine (n-C18:1) [cytosol]. 2-Acyl-sn-glycero-3-phosphoethanolamine (n-C18:1) transporter via facilitated diffusion (periplasm), no gene assigned.
- 2-Acyl-sn-glycero-3-phosphoglycerol (n-C12:0) [periplasm] -> 2-Acyl-sn-glycero-3-phosphoglycerol (n-C12:0) [cytosol]. 2-Acyl-sn-glycero-3-phosphoglycerol (n-C12:0) transporter via facilitated diffusion (periplasm), no gene assigned.
- 2-Acyl-sn-glycero-3-phosphoglycerol (n-C14:0) [periplasm] -> 2-Acyl-sn-glycero-3-phosphoglycerol (n-C14:0) [cytosol]. 2-Acyl-sn-glycero-3-phosphoglycerol (n-C14:0) transporter via facilitated diffusion (periplasm), no gene assigned.
- 2-Acyl-sn-glycero-3-phosphoglycerol (n-C14:1) [periplasm] -> 2-Acyl-sn-glycero-3-phosphoglycerol (n-C14:1) [cytosol]. 2-Acyl-sn-glycero-3-phosphoglycerol (n-C14:1) transporter via facilitated diffusion (periplasm), no gene assigned.
- 2-Acyl-sn-glycero-3-phosphoglycerol (n-C16:0) [periplasm] -> 2-Acyl-sn-glycero-3-phosphoglycerol (n-C16:0) [cytosol]. 2-Acyl-sn-glycero-3-phosphoglycerol (n-C16:0) transporter via facilitated diffusion (periplasm), no gene assigned.
- 2-Acyl-sn-glycero-3-phosphoglycerol (n-C16:1) [periplasm] -> 2-Acyl-sn-glycero-3-phosphoglycerol (n-C16:1) [cytosol]. 2-Acyl-sn-glycero-3-phosphoglycerol (n-C16:1) transporter via facilitated diffusion (periplasm), no gene assigned.
- 2-Acyl-sn-glycero-3-phosphoglycerol (n-C18:0) [periplasm] -> 2-Acyl-sn-glycero-3-phosphoglycerol (n-C18:0) [cytosol]. 2-Acyl-sn-glycero-3-phosphoglycerol (n-C18:0) transporter via facilitated diffusion (periplasm), no gene assigned.
- 2-Acyl-sn-glycero-3-phosphoglycerol (n-C18:1) [periplasm] -> 2-Acyl-sn-glycero-3-phosphoglycerol (n-C18:1) [cytosol]. 2-Acyl-sn-glycero-3-phosphoglycerol (n-C18:1) transporter via facilitated diffusion (periplasm), no gene assigned.
- H+ [periplasm] + 3-Methylbutanoic acid [periplasm] -> H+ [cytosol] + 3-Methylbutanoic acid [cytosol]. H+/Isovalerate symport (periplasm), encoded by WP_076363539.1.
- Sodium [periplasm] + 3-Methylbutanoic acid [periplasm] -> Sodium [cytosol] + 3-Methylbutanoic acid [cytosol]. Na+/Isovalerate symport (periplasm), encoded by WP_076363539.1.
- H+ [periplasm] + 4-Hydroxybenzaldehyde [periplasm] -> H+ [cytosol] + 4-Hydroxybenzaldehyde [cytosol]. 4-hydroxybenzoaldehyde transport in via proton symport  (periplasm), no gene assigned.
- H+ [periplasm] + 4-Hydroxyphenylacetate [periplasm] -> H+ [cytosol] + 4-Hydroxyphenylacetate [cytosol]. 4 hydroxyphenylacetate transport in via proton symport periplasm, encoded by WP_076363247.1 or WP_083947752.1.
- Acetate [periplasm] + H+ [periplasm] <-> Acetate [cytosol] + H+ [cytosol]. Acetate reversible transport via proton symport (periplasm), encoded by WP_076363539.1.
- Acetate [periplasm] + Sodium [periplasm] <-> Acetate [cytosol] + Sodium [cytosol]. Na+/Acetate symport (periplasm), encoded by WP_076363539.1.
- ATP [cytosol] + H2O [cytosol] + D-Alanyl-D-alanine [periplasm] -> ADP [cytosol] + D-Alanyl-D-alanine [cytosol] + H+ [cytosol] + Phosphate [cytosol]. D-alanyl-D-alanine (DalaDala) transport via ABC system (periplasm), encoded by WP_076364660.1 and WP_076364662.1 and WP_076364664.1 and WP_076364666.1 and WP_076364940.1.
- L-Arabinose [cytosol] + H+ [periplasm] -> H+ [cytosol] + L-Arabinose [periplasm]. L-arabinose transport via proton antiport (periplasm), encoded by WP_076367796.1.
- ATP [cytosol] + H2O [cytosol] + L-Aspartate [periplasm] -> ADP [cytosol] + L-Aspartate [cytosol] + H+ [cytosol] + Phosphate [cytosol]. L-aspartate transport via ABC system (periplasm) (EC 3.6.3.21), encoded by WP_076364419.1 and WP_076364421.1 and WP_076364423.1 and WP_076364425.1.
- H+ [periplasm] + Butanol [periplasm] <-> H+ [cytosol] + Butanol [cytosol]. Butanol transport via proton symport (periplasm), no gene assigned.
- Butyrate (n-C4:0) [periplasm] + H+ [periplasm] <-> Butyrate (n-C4:0) [cytosol] + H+ [cytosol]. Butyrate transport via proton symport, reversible (periplasm), encoded by WP_076363539.1.
- Butyrate (n-C4:0) [periplasm] + Sodium [periplasm] -> Butyrate (n-C4:0) [cytosol] + Sodium [cytosol]. Butyrate transport via sodium symport (periplasm), encoded by WP_076363539.1.
- H+ [periplasm] + Benzaldehyde [periplasm] -> H+ [cytosol] + Benzaldehyde [cytosol]. Benzaldehyde transport in via proton symport (periplasm), no gene assigned.
- ATP [cytosol] + H2O [cytosol] + Cys-Gly [periplasm] -> ADP [cytosol] + Cys-Gly [cytosol] + H+ [cytosol] + Phosphate [cytosol]. L-Cysteinylglycine (Cys-Gly) transport via ABC system (periplasm), encoded by WP_076364660.1 and WP_076364662.1 and WP_076364664.1 and WP_076364666.1 and WP_076364940.1.
- CO2 [periplasm] <-> CO2 [cytosol]. CO2 transporter via diffusion (periplasm), spontaneous (no gene).
- Cytidine [periplasm] + H+ [periplasm] <-> Cytidine [cytosol] + H+ [cytosol]. Cytidine transport in via proton symport (periplasm), no gene assigned.
- D-Alanine [periplasm] + H+ [periplasm] -> D-Alanine [cytosol] + H+ [cytosol]. D-alanine transport in via proton symport (periplasm), no gene assigned.
- H+ [periplasm] + D Arabinose [cytosol] -> H+ [cytosol] + D Arabinose [periplasm]. D-arabinose transport via proton antiport (periplasm), encoded by WP_076363412.1 or WP_076367796.1.
- Ethanol [periplasm] <-> Ethanol [cytosol]. Ethanol reversible transport via diffusion (periplasm), spontaneous (no gene).
- GTP [cytosol] + H2O [cytosol] + Fe2+ [periplasm] -> Fe2+ [cytosol] + GDP [cytosol] + H+ [cytosol] + Phosphate [cytosol]. Iron (II) transport via ABC system (GTP) (periplasm), encoded by WP_076366025.1.
- GTP [cytosol] + H2O [cytosol] + Fe3+ [periplasm] -> Fe3+ [cytosol] + GDP [cytosol] + H+ [cytosol] + Phosphate [cytosol]. Iron (III) transport via ABC system (GTP) (periplasm), encoded by WP_076366025.1.
- ATP [cytosol] + Enterochelin [cytosol] + H2O [cytosol] -> ADP [cytosol] + H+ [cytosol] + Phosphate [cytosol] + Enterochelin [periplasm]. Enterochelin transport2 via ABC system periplasm, encoded by WP_083947651.1.
- Formamide [cytosol] <-> Formamide [periplasm]. Formamide transport, no gene assigned.
- ATP [cytosol] + H2O [cytosol] + Sn-Glycero-3-phosphocholine [periplasm] -> ADP [cytosol] + Sn-Glycero-3-phosphocholine [cytosol] + H+ [cytosol] + Phosphate [cytosol]. Sn-glycerol-3-phosphocholine transport via ABC system (periplasm), encoded by (WP_076364619.1 and WP_076364621.1 and WP_076364623.1 and WP_076364625.1) or (WP_076364621.1 and WP_076364623.1 and WP_076364625.1 and WP_076366450.1).
- ATP [cytosol] + H2O [cytosol] + Sn-Glycero-3-phosphoethanolamine [periplasm] -> ADP [cytosol] + Sn-Glycero-3-phosphoethanolamine [cytosol] + H+ [cytosol] + Phosphate [cytosol]. Sn-glycerol-3-phosphoethanolamine transport via ABC system (periplasm), encoded by (WP_076364619.1 and WP_076364621.1 and WP_076364623.1 and WP_076364625.1) or (WP_076364621.1 and WP_076364623.1 and WP_076364625.1 and WP_076366450.1).
- ATP [cytosol] + H2O [cytosol] + Glycerophosphoglycerol [periplasm] -> ADP [cytosol] + Glycerophosphoglycerol [cytosol] + H+ [cytosol] + Phosphate [cytosol]. Sn-glycerol-3-phosphoglycerol transport via ABC system (periplasm), encoded by (WP_076364619.1 and WP_076364621.1 and WP_076364623.1 and WP_076364625.1) or (WP_076364621.1 and WP_076364623.1 and WP_076364625.1 and WP_076366450.1).
- ATP [cytosol] + H2O [cytosol] + Sn-Glycero-3-phospho-1-inositol [periplasm] -> ADP [cytosol] + Sn-Glycero-3-phospho-1-inositol [cytosol] + H+ [cytosol] + Phosphate [cytosol]. Sn-glycerol-3-phosphoethanolamine transport via ABC system (periplasm), encoded by (WP_076364619.1 and WP_076364621.1 and WP_076364623.1 and WP_076364625.1) or (WP_076364621.1 and WP_076364623.1 and WP_076364625.1 and WP_076366450.1).
- ATP [cytosol] + H2O [cytosol] + Glycerophosphoserine [periplasm] -> ADP [cytosol] + Glycerophosphoserine [cytosol] + H+ [cytosol] + Phosphate [cytosol]. Sn-glycerol-3-phosphoserine transport via ABC system (periplasm), encoded by (WP_076364619.1 and WP_076364621.1 and WP_076364623.1 and WP_076364625.1) or (WP_076364621.1 and WP_076364623.1 and WP_076364625.1 and WP_076366450.1).
- D-Glucuronate [periplasm] + H+ [periplasm] <-> D-Glucuronate [cytosol] + H+ [cytosol]. D-glucuronate transport via proton symport, reversible (periplasm), no gene assigned.
- ATP [cytosol] + H2O [cytosol] + L-Glutamate [periplasm] -> ADP [cytosol] + L-Glutamate [cytosol] + H+ [cytosol] + Phosphate [cytosol]. L-glutamate transport via ABC system (periplasm) (EC 3.6.3.21), encoded by WP_076364419.1 and WP_076364421.1 and WP_076364423.1 and WP_076364425.1.
- ATP [cytosol] + H2O [cytosol] + Glycine betaine [periplasm] -> ADP [cytosol] + Glycine betaine [cytosol] + H+ [cytosol] + Phosphate [cytosol]. Glycine betaine transport via ABC system (periplasm), encoded by WP_076364195.1 and WP_076364861.1 and WP_076364863.1.
- ATP [cytosol] + H2O [cytosol] + Glycerol 2-phosphate [periplasm] -> ADP [cytosol] + Glycerol 2-phosphate [cytosol] + H+ [cytosol] + Phosphate [cytosol]. Sn-Glycerol 2-phosphate transport via ABC system (periplasm), encoded by (WP_076364619.1 and WP_076364621.1 and WP_076364623.1 and WP_076364625.1) or (WP_076364621.1 and WP_076364623.1 and WP_076364625.1 and WP_076366450.1).
- ATP [cytosol] + H2O [cytosol] + Glycerol 3-phosphate [periplasm] -> ADP [cytosol] + Glycerol 3-phosphate [cytosol] + H+ [cytosol] + Phosphate [cytosol]. Sn-Glycerol 3-phosphate transport via ABC system (periplasm) (EC 3.6.3.20), encoded by (WP_076364619.1 and WP_076364621.1 and WP_076364623.1 and WP_076364625.1) or (WP_076364621.1 and WP_076364623.1 and WP_076364625.1 and WP_076366450.1).
- Glycerol [cytosol] <-> Glycerol [periplasm]. Glycerol transport via channel (periplasm), spontaneous (no gene).
- Guanosine [periplasm] + H+ [periplasm] -> Guanosine [cytosol] + H+ [cytosol]. Guanosine transport in via proton symport (periplasm), no gene assigned.
- Guanine [periplasm] <-> Guanine [cytosol]. Guanine transport via diffusion (periplasm), no gene assigned.
- H2O [periplasm] <-> H2O [cytosol]. H2O transport via diffusion (periplasm), spontaneous (no gene).
- H2 [periplasm] <-> H2 [cytosol]. Hydrogen transport diffusion (periplasm), spontaneous (no gene).
- ATP [cytosol] + H2O [cytosol] + L-Histidine [periplasm] -> ADP [cytosol] + H+ [cytosol] + L-Histidine [cytosol] + Phosphate [cytosol]. L-histidine transport via ABC system (periplasm) (EC 3.6.3.21), encoded by (WP_076363188.1 and WP_076363683.1) or (WP_076362953.1 and WP_076362955.1 and WP_076367318.1 and WP_076367322.1) or (WP_076364419.1 and WP_076364421.1 and WP_076364423.1 and WP_076364425.1).
- Hypoxanthine [periplasm] <-> Hypoxanthine [cytosol]. Hypoxanthine transport (periplasm), no gene assigned.
- ATP [cytosol] + H2O [cytosol] + L-Isoleucine [periplasm] -> ADP [cytosol] + H+ [cytosol] + L-Isoleucine [cytosol] + Phosphate [cytosol]. L-isoleucine transport via ABC system (periplasm), encoded by WP_076364419.1 and WP_076364421.1 and WP_076364423.1 and WP_076364425.1.
- ATP [cytosol] + H2O [cytosol] + KDO(2)-lipid IV(A) [cytosol] -> ADP [cytosol] + H+ [cytosol] + Phosphate [cytosol] + KDO(2)-lipid IV(A) [periplasm]. KDO(2)-lipid IV A transport via ABC system (periplasm), encoded by WP_076364491.1.
- ATP [cytosol] + H2O [cytosol] + L-Leucine [periplasm] -> ADP [cytosol] + H+ [cytosol] + L-Leucine [cytosol] + Phosphate [cytosol]. L-leucine transport via ABC system (periplasm), encoded by WP_076364419.1 and WP_076364421.1 and WP_076364423.1 and WP_076364425.1.
- Methanol [periplasm] <-> Methanol [cytosol]. Methanol reversible transport via diffusion (periplasm), spontaneous (no gene).
- ATP [cytosol] + H2O [cytosol] + L-Methionine [periplasm] -> ADP [cytosol] + H+ [cytosol] + L-Methionine [cytosol] + Phosphate [cytosol]. L-methionine transport via ABC system (periplasm), encoded by WP_076364419.1 and WP_076364421.1 and WP_076364423.1 and WP_076364425.1.
- H+ [periplasm] + Mn2+ [periplasm] -> H+ [cytosol] + Mn2+ [cytosol]. Manganese (Mn+2) transport in via proton symport (periplasm), encoded by WP_076366232.1.
- Nitrogen [periplasm] <-> Nitrogen [cytosol]. Nitrogen exchange, diffusion (periplasm), no gene assigned.
- ATP [cytosol] + H2O [cytosol] + Ornithine [periplasm] -> ADP [cytosol] + H+ [cytosol] + Ornithine [cytosol] + Phosphate [cytosol]. Ornithine transport via ABC system (periplasm) (EC 3.6.3.21), encoded by (WP_076362955.1 and WP_076367318.1 and WP_076367322.1) or (WP_076367318.1 and WP_076367320.1 and WP_076367322.1 and WP_076367410.1).
- Formate [cytosol] + Oxalate [periplasm] <-> Oxalate [cytosol] + Formate [periplasm]. Oxalate:Formate antiporter (periplasm), no gene assigned.
- ATP [cytosol] + H2O [cytosol] + 1,2-didodecanoyl-sn-glycerol 3-phosphate [cytosol] -> ADP [cytosol] + H+ [cytosol] + Phosphate [cytosol] + 1,2-didodecanoyl-sn-glycerol 3-phosphate [periplasm]. Phosphatidate transport via ABC system (n-C12:0, periplasm), encoded by WP_076364491.1.
- ATP [cytosol] + H2O [cytosol] + 1,2-ditetradecanoyl-sn-glycerol 3-phosphate [cytosol] -> ADP [cytosol] + H+ [cytosol] + Phosphate [cytosol] + 1,2-ditetradecanoyl-sn-glycerol 3-phosphate [periplasm]. Phosphatidate transport via ABC system (n-C14:0, periplasm), encoded by WP_076364491.1.
- ATP [cytosol] + H2O [cytosol] + 1,2-ditetradec-7-enoyl-sn-glycerol 3-phosphate [cytosol] -> ADP [cytosol] + H+ [cytosol] + Phosphate [cytosol] + 1,2-ditetradec-7-enoyl-sn-glycerol 3-phosphate [periplasm]. Phosphatidate transport via ABC system (n-C14:1, periplasm), encoded by WP_076364491.1.
- ATP [cytosol] + H2O [cytosol] + 1,2-dihexadecanoyl-sn-glycerol 3-phosphate [cytosol] -> ADP [cytosol] + H+ [cytosol] + Phosphate [cytosol] + 1,2-dihexadecanoyl-sn-glycerol 3-phosphate [periplasm]. Phosphatidate transport via ABC system (n-C16:0, periplasm), encoded by WP_076364491.1.
- ATP [cytosol] + H2O [cytosol] + 1,2-dihexadec-9-enoyl-sn-glycerol 3-phosphate [cytosol] -> ADP [cytosol] + H+ [cytosol] + Phosphate [cytosol] + 1,2-dihexadec-9-enoyl-sn-glycerol 3-phosphate [periplasm]. Phosphatidate transport via ABC system (n-C16:1, periplasm), encoded by WP_076364491.1.
- ATP [cytosol] + H2O [cytosol] + 1,2-dioctadecanoyl-sn-glycerol 3-phosphate [cytosol] -> ADP [cytosol] + H+ [cytosol] + Phosphate [cytosol] + 1,2-dioctadecanoyl-sn-glycerol 3-phosphate [periplasm]. Phosphatidate transport via ABC system (n-C18:0, periplasm), encoded by WP_076364491.1.
- ATP [cytosol] + H2O [cytosol] + 1,2-dioctadec-11-enoyl-sn-glycerol 3-phosphate [cytosol] -> ADP [cytosol] + H+ [cytosol] + Phosphate [cytosol] + 1,2-dioctadec-11-enoyl-sn-glycerol 3-phosphate [periplasm]. Phosphatidate transport via ABC system (n-C18:1, periplasm), encoded by WP_076364491.1.
- ATP [cytosol] + H2O [cytosol] + Phosphatidylethanolamine (didodecanoyl, n-C12:0) [cytosol] -> ADP [cytosol] + H+ [cytosol] + Phosphate [cytosol] + Phosphatidylethanolamine (didodecanoyl, n-C12:0) [periplasm]. Phosphatidylethanolamine transport via ABC system (n-C12:0, periplasm), encoded by WP_076364093.1 or WP_076364491.1.
- ATP [cytosol] + H2O [cytosol] + Phosphatidylethanolamine (ditetradecanoyl, n-C14:0) [cytosol] -> ADP [cytosol] + H+ [cytosol] + Phosphate [cytosol] + Phosphatidylethanolamine (ditetradecanoyl, n-C14:0) [periplasm]. Phosphatidylethanolamine transport via ABC system (n-C14:0, periplasm), encoded by WP_076364491.1.
- ATP [cytosol] + H2O [cytosol] + Phosphatidylethanolamine (ditetradec-7-enoyl, n-C14:1) [cytosol] -> ADP [cytosol] + H+ [cytosol] + Phosphate [cytosol] + Phosphatidylethanolamine (ditetradec-7-enoyl, n-C14:1) [periplasm]. Phosphatidylethanolamine transport via ABC system (n-C14:1, periplasm), encoded by WP_076364491.1.
- ATP [cytosol] + H2O [cytosol] + Phosphatidylethanolamine (dihexadecanoyl, n-C16:0) [cytosol] -> ADP [cytosol] + H+ [cytosol] + Phosphate [cytosol] + Phosphatidylethanolamine (dihexadecanoyl, n-C16:0) [periplasm]. Phosphatidylethanolamine transport via ABC system (n-C16:0, periplasm), encoded by WP_076364093.1 or WP_076364491.1.
- ATP [cytosol] + H2O [cytosol] + Phosphatidylethanolamine (dihexadec-9enoyl, n-C16:1) [cytosol] -> ADP [cytosol] + H+ [cytosol] + Phosphate [cytosol] + Phosphatidylethanolamine (dihexadec-9enoyl, n-C16:1) [periplasm]. Phosphatidylethanolamine transport via ABC system (n-C16:1, periplasm), encoded by WP_076364093.1 or WP_076364491.1.
- ATP [cytosol] + H2O [cytosol] + Phosphatidylethanolamine (dioctadecanoyl, n-C18:0) [cytosol] -> ADP [cytosol] + H+ [cytosol] + Phosphate [cytosol] + Phosphatidylethanolamine (dioctadecanoyl, n-C18:0) [periplasm]. Phosphatidylethanolamine transport via ABC system (n-C18:0, periplasm), encoded by WP_076364093.1 or WP_076364491.1.
- ATP [cytosol] + H2O [cytosol] + Phosphatidylethanolamine (dioctadec-11-enoyl, n-C18:1) [cytosol] -> ADP [cytosol] + H+ [cytosol] + Phosphate [cytosol] + Phosphatidylethanolamine (dioctadec-11-enoyl, n-C18:1) [periplasm]. Phosphatidylethanolamine transport via ABC system (n-C18:1, periplasm), encoded by WP_076364093.1 or WP_076364491.1.
- ATP [cytosol] + H2O [cytosol] + Phosphatidylglycerol (didodecanoyl, n-C12:0) [cytosol] -> ADP [cytosol] + H+ [cytosol] + Phosphate [cytosol] + Phosphatidylglycerol (didodecanoyl, n-C12:0) [periplasm]. Phosphatidylglycerol transport via ABC system (n-C12:0, periplasm), encoded by WP_076364491.1.
- ATP [cytosol] + H2O [cytosol] + Phosphatidylglycerol (ditetradecanoyl, n-C14:0) [cytosol] -> ADP [cytosol] + H+ [cytosol] + Phosphate [cytosol] + Phosphatidylglycerol (ditetradecanoyl, n-C14:0) [periplasm]. Phosphatidylglycerol transport via ABC system (n-C14:0, periplasm), encoded by WP_076364491.1.
- ATP [cytosol] + H2O [cytosol] + Phosphatidylglycerol (ditetradec-7-enoyl, n-C14:1) [cytosol] -> ADP [cytosol] + H+ [cytosol] + Phosphate [cytosol] + Phosphatidylglycerol (ditetradec-7-enoyl, n-C14:1) [periplasm]. Phosphatidylglycerol transport via ABC system (n-C14:1, periplasm), encoded by WP_076364491.1.
- ATP [cytosol] + H2O [cytosol] + Phosphatidylglycerol (dihexadecanoyl, n-C16:0) [cytosol] -> ADP [cytosol] + H+ [cytosol] + Phosphate [cytosol] + Phosphatidylglycerol (dihexadecanoyl, n-C16:0) [periplasm]. Phosphatidylglycerol transport via ABC system (n-C16:0, periplasm), encoded by WP_076364491.1.
- ATP [cytosol] + H2O [cytosol] + Phosphatidylglycerol (dihexadec-9-enoyl, n-C16:1) [cytosol] -> ADP [cytosol] + H+ [cytosol] + Phosphate [cytosol] + Phosphatidylglycerol (dihexadec-9-enoyl, n-C16:1) [periplasm]. Phosphatidylglycerol transport via ABC system (n-C16:1, periplasm), encoded by WP_076364491.1.
- ATP [cytosol] + H2O [cytosol] + Phosphatidylglycerol (dioctadecanoyl, n-C18:0) [cytosol] -> ADP [cytosol] + H+ [cytosol] + Phosphate [cytosol] + Phosphatidylglycerol (dioctadecanoyl, n-C18:0) [periplasm]. Phosphatidylglycerol transport via ABC system (n-C18:0, periplasm), encoded by WP_076364491.1.
- ATP [cytosol] + H2O [cytosol] + Phosphatidylglycerol (dioctadec-11-enoyl, n-C18:1) [cytosol] -> ADP [cytosol] + H+ [cytosol] + Phosphate [cytosol] + Phosphatidylglycerol (dioctadec-11-enoyl, n-C18:1) [periplasm]. Phosphatidylglycerol transport via ABC system (n-C18:1, periplasm), encoded by WP_076364491.1.
- ATP [cytosol] + H2O [cytosol] + Phosphatidylglycerophosphate (didodecanoyl, n-C12:0) [cytosol] -> ADP [cytosol] + H+ [cytosol] + Phosphate [cytosol] + Phosphatidylglycerophosphate (didodecanoyl, n-C12:0) [periplasm]. Phosphatidylglycerophosphate transport via ABC system (n-C12:0, periplasm), encoded by WP_076364093.1 or WP_076364491.1.
- ATP [cytosol] + H2O [cytosol] + Phosphatidylglycerophosphate (ditetradecanoyl, n-C14:0) [cytosol] -> ADP [cytosol] + H+ [cytosol] + Phosphate [cytosol] + Phosphatidylglycerophosphate (ditetradecanoyl, n-C14:0) [periplasm]. Phosphatidylglycerophosphate transport via ABC system (n-C14:0, periplasm), encoded by WP_076364491.1.
- ATP [cytosol] + H2O [cytosol] + Phosphatidylglycerophosphate (ditetradec-7-enoyl, n-C14:1) [cytosol] -> ADP [cytosol] + H+ [cytosol] + Phosphate [cytosol] + Phosphatidylglycerophosphate (ditetradec-7-enoyl, n-C14:1) [periplasm]. Phosphatidylglycerophosphate transport via ABC system (n-C14:1, periplasm), encoded by WP_076364491.1.
- ATP [cytosol] + H2O [cytosol] + Phosphatidylglycerophosphate (dihexadecanoyl, n-C16:0) [cytosol] -> ADP [cytosol] + H+ [cytosol] + Phosphate [cytosol] + Phosphatidylglycerophosphate (dihexadecanoyl, n-C16:0) [periplasm]. Phosphatidylglycerophosphate transport via ABC system (n-C16:0, periplasm), encoded by WP_076364093.1 or WP_076364491.1.
- ATP [cytosol] + H2O [cytosol] + Phosphatidylglycerophosphate (dihexadec-9-enoyl, n-C16:1) [cytosol] -> ADP [cytosol] + H+ [cytosol] + Phosphate [cytosol] + Phosphatidylglycerophosphate (dihexadec-9-enoyl, n-C16:1) [periplasm]. Phosphatidylglycerophosphate transport via ABC system (n-C16:1, periplasm), encoded by WP_076364093.1 or WP_076364491.1.
- ATP [cytosol] + H2O [cytosol] + Phosphatidylglycerophosphate (dioctadecanoyl, n-C18:0) [cytosol] -> ADP [cytosol] + H+ [cytosol] + Phosphate [cytosol] + Phosphatidylglycerophosphate (dioctadecanoyl, n-C18:0) [periplasm]. Phosphatidylglycerophosphate transport via ABC system (n-C18:0, periplasm), encoded by WP_076364093.1 or WP_076364491.1.
- ATP [cytosol] + H2O [cytosol] + Phosphatidylglycerophosphate (dioctadec-11-enoyl, n-C18:1) [cytosol] -> ADP [cytosol] + H+ [cytosol] + Phosphate [cytosol] + Phosphatidylglycerophosphate (dioctadec-11-enoyl, n-C18:1) [periplasm]. Phosphatidylglycerophosphate transport via ABC system (n-C18:1, periplasm), encoded by WP_076364093.1 or WP_076364491.1.
- ATP [cytosol] + H2O [cytosol] + Protoheme [cytosol] -> ADP [cytosol] + H+ [cytosol] + Phosphate [cytosol] + Protoheme [periplasm]. Protoheme transport via ABC system (periplasm) (EC 3.6.3.41), encoded by (WP_076362921.1 and WP_076366141.1 and WP_076366143.1) or (WP_076366133.1 and WP_076366135.1 and WP_076366137.1).
- 3 Sodium [periplasm] + Phosphate [periplasm] -> 3 Sodium [cytosol] + Phosphate [cytosol]. Phosphate transport in via three Na+ symporter (periplasm), encoded by WP_083947591.1.
- H+ [periplasm] + Propionate (n-C3:0) [periplasm] -> H+ [cytosol] + Propionate (n-C3:0) [cytosol]. H+/Propionate symporter (periplasm), encoded by WP_076363539.1.
- Sodium [periplasm] + Propionate (n-C3:0) [periplasm] -> Sodium [cytosol] + Propionate (n-C3:0) [cytosol]. Na+/Propionate symporter (periplasm), encoded by WP_076363539.1.
- ATP [cytosol] + H2O [cytosol] + L-Proline [periplasm] -> ADP [cytosol] + H+ [cytosol] + Phosphate [cytosol] + L-Proline [cytosol]. L-proline transport via ABC system (periplasm), encoded by (WP_076364195.1 and WP_076364861.1 and WP_076364863.1) or (WP_076364419.1 and WP_076364421.1 and WP_076364423.1 and WP_076364425.1).
- ATP [cytosol] + H2O [cytosol] + L-Prolinylglycine [periplasm] -> ADP [cytosol] + H+ [cytosol] + Phosphate [cytosol] + L-Prolinylglycine [cytosol]. L-Prolinylglycine (Pro-Gly) transport via ABC system (periplasm), encoded by WP_076364660.1 and WP_076364662.1 and WP_076364664.1 and WP_076364666.1 and WP_076364940.1.
- ATP [cytosol] + H2O [cytosol] + Putrescine [periplasm] -> ADP [cytosol] + H+ [cytosol] + Phosphate [cytosol] + Putrescine [cytosol]. Putrescine transport via ABC system (periplasm) (EC 3.6.3.31), encoded by WP_076365219.1 or (WP_076366833.1 and WP_076366835.1 and WP_076366837.1 and WP_076366839.1).
- H+ [periplasm] + Pyruvate [periplasm] <-> H+ [cytosol] + Pyruvate [cytosol]. Pyruvate reversible transport via proton symport (periplasm), encoded by WP_076363539.1.
- Sodium [periplasm] + Pyruvate [periplasm] -> Sodium [cytosol] + Pyruvate [cytosol]. Pyruvate transport via sodium symport, encoded by WP_076363539.1.
- ATP [cytosol] + H2O [cytosol] + Salmochelin-S4 [cytosol] -> ADP [cytosol] + H+ [cytosol] + Phosphate [cytosol] + Salmochelin-S4 [periplasm]. Salmochelin S4 transport via ABC system periplasm, encoded by WP_083947651.1.
- ATP [cytosol] + H2O [cytosol] + Taurine [periplasm] -> ADP [cytosol] + H+ [cytosol] + Phosphate [cytosol] + Taurine [cytosol]. Taurine transport via ABC system (periplasm) (EC 3.6.3.36), no gene assigned.
- Toluene [periplasm] <-> Toluene [cytosol]. Toluene transport via diffusion, no gene assigned.
- Urea [periplasm] <-> Urea [cytosol]. Urea transport via facilitate diffusion (periplasm), no gene assigned.
- H+ [periplasm] + Uridine [periplasm] <-> H+ [cytosol] + Uridine [cytosol]. Uridine transport in via proton symport (periplasm), no gene assigned.
- ATP [cytosol] + H2O [cytosol] + L-Valine [periplasm] -> ADP [cytosol] + H+ [cytosol] + Phosphate [cytosol] + L-Valine [cytosol]. L-valine transport via ABC system (periplasm), encoded by WP_076364419.1 and WP_076364421.1 and WP_076364423.1 and WP_076364425.1.
- H+ [periplasm] + Vanillin [periplasm] <-> H+ [cytosol] + Vanillin [cytosol]. Vanillinproton symport transport, no gene assigned.
- ATP [cytosol] + H2O [cytosol] + D-Xylose [periplasm] -> ADP [cytosol] + H+ [cytosol] + Phosphate [cytosol] + D-Xylose [cytosol]. D-xylose transport via ABC system (periplasm), encoded by WP_076363491.1 and WP_076363492.1 and WP_076366474.1.
- ATP [cytosol] + H2O [cytosol] + L-Arginine [periplasm] -> ADP [cytosol] + L-Arginine [cytosol] + H+ [cytosol] + Phosphate [cytosol]. L-arginine transport via ABC system (periplasm) (EC 3.6.3.21), encoded by (WP_076363188.1 and WP_076363683.1) or (WP_076362955.1 and WP_076367318.1 and WP_076367322.1) or (WP_076364419.1 and WP_076364421.1 and WP_076364423.1 and WP_076364425.1) or (WP_076367318.1 and WP_076367320.1 and WP_076367322.1 and WP_076367410.1).
- L-Arginine [cytosol] + H+ [periplasm] -> H+ [cytosol] + L-Arginine [periplasm]. L-arginine transport out via proton antiport (cytoplasm to periplasm), encoded by WP_076367218.1.
- ATP [cytosol] + L-Cysteine [cytosol] + H2O [cytosol] -> ADP [cytosol] + H+ [cytosol] + Phosphate [cytosol] + L-Cysteine [periplasm]. L-cysteine export via ABC system (cytoplasm to periplasm) (EC 3.6.3.21), encoded by WP_076363356.1 and WP_083947578.1.
- ATP [cytosol] + H2O [cytosol] + L-Cysteine [periplasm] -> ADP [cytosol] + L-Cysteine [cytosol] + H+ [cytosol] + Phosphate [cytosol]. L-cysteine uptake via ABC system (periplasm) (EC 3.6.3.21), no gene assigned.
- ATP [cytosol] + Reduced glutathione [cytosol] + H2O [cytosol] -> ADP [cytosol] + H+ [cytosol] + Phosphate [cytosol] + Reduced glutathione [periplasm]. Glutathione export via ABC system (cytoplasm to periplasm), encoded by WP_076363356.1 and WP_083947578.1.
- ATP [cytosol] + H2O [cytosol] + Reduced glutathione [periplasm] -> ADP [cytosol] + Reduced glutathione [cytosol] + H+ [cytosol] + Phosphate [cytosol]. Reduced glutathione via ABC system (periplasm), encoded by (WP_076365981.1 and WP_076365983.1 and WP_076367052.1 and WP_076367145.1) or (WP_076365981.1 and WP_076367145.1 and WP_076367147.1 and WP_083947507.1).
- H+ [cytosol] + Indole [cytosol] -> H+ [periplasm] + Indole [periplasm]. Indole transport via proton symport, irreversible (periplasm), encoded by WP_076363329.1 or WP_083947643.1 or (WP_076363329.1 and WP_076364670.1) or (WP_076364670.1 and WP_083947643.1) or (WP_076363665.1 and WP_076364670.1 and WP_083947643.1).
- H+ [periplasm] + Indole [periplasm] <-> H+ [cytosol] + Indole [cytosol]. Indole transport via proton symport, reversible (periplasm), no gene assigned.
- Lactose [cytosol] + H+ [periplasm] -> H+ [cytosol] + Lactose [periplasm]. Lactose transport via proton aniport (periplasm), encoded by WP_076367796.1.
- H+ [periplasm] + Lactose [periplasm] <-> H+ [cytosol] + Lactose [cytosol]. Lactose transport via proton symport (periplasm), no gene assigned.
- ATP [cytosol] + H2O [cytosol] + L-Lysine [periplasm] -> ADP [cytosol] + H+ [cytosol] + L-Lysine [cytosol] + Phosphate [cytosol]. L-lysine transport via ABC system (periplasm) (EC 3.6.3.21), encoded by (WP_076363188.1 and WP_076363683.1) or (WP_076362955.1 and WP_076367318.1 and WP_076367322.1) or (WP_076367318.1 and WP_076367320.1 and WP_076367322.1 and WP_076367410.1).
- L-Lysine [cytosol] + H+ [periplasm] -> H+ [cytosol] + L-Lysine [periplasm]. L-lysine transport out via proton antiport (cytoplasm to periplasm), encoded by WP_076364081.1 or WP_076367218.1.
- H+ [periplasm] + Melibiose [periplasm] -> H+ [cytosol] + Melibiose [cytosol]. Melibiose transport in via symport (periplasm), no gene assigned.
- Melibiose [cytosol] + H+ [periplasm] -> H+ [cytosol] + Melibiose [periplasm]. Melibiose transport in via antiport (periplasm), encoded by WP_076367796.1.
- ATP [cytosol] + H2O [cytosol] + Spermidine [periplasm] -> ADP [cytosol] + H+ [cytosol] + Phosphate [cytosol] + Spermidine [cytosol]. Spermidine transport via ABC system (periplasm) (EC 3.6.3.31), encoded by WP_076366833.1 and WP_076366835.1 and WP_076366837.1 and WP_076366839.1.
- Spermidine [cytosol] + H+ [periplasm] -> H+ [cytosol] + Spermidine [periplasm]. Spermidine transport out via proton antiport (periplasm), no gene assigned.

Genes: WP_076363539.1, WP_076363247.1, WP_083947752.1, WP_076364660.1, WP_076364662.1, WP_076364664.1, WP_076364666.1, WP_076364940.1, WP_076367796.1, WP_076363188.1, WP_076363683.1, WP_076362955.1, WP_076367318.1, WP_076367322.1, WP_076364419.1, WP_076364421.1, WP_076364423.1, WP_076364425.1, WP_076367320.1, WP_076367410.1, WP_076367218.1, WP_076363356.1, WP_083947578.1, WP_076363412.1, WP_076366025.1, WP_083947651.1, WP_076364619.1, WP_076364621.1, WP_076364623.1, WP_076364625.1, WP_076366450.1, WP_076364195.1, WP_076364861.1, WP_076364863.1, WP_076365981.1, WP_076365983.1, WP_076367052.1, WP_076367145.1, WP_076367147.1, WP_083947507.1, WP_076362953.1, WP_076363329.1, WP_083947643.1, WP_076364670.1, WP_076363665.1, WP_076364491.1, WP_076364081.1, WP_076366232.1, WP_076364093.1, WP_076362921.1, WP_076366141.1, WP_076366143.1, WP_076366133.1, WP_076366135.1, WP_076366137.1, WP_083947591.1, WP_076365219.1, WP_076366833.1, WP_076366835.1, WP_076366837.1, WP_076366839.1, WP_076363491.1, WP_076363492.1, WP_076366474.1